CDP-diacylglycerol biosynthesis in Corynebacterium sphenisci DSM 44792

Class: Phospholipid metabolism. Proteins placed by automatic annotation (unreviewed entries).

Sub-pathway: CDP-diacylglycerol from sn-glycerol 3-phosphate
Step 3 of 3: phosphatidate cytidylyltransferase (EC 2.7.7.41). Genes: CSPHI_05350 (A0A1L7CXH8)
  a 1,2-diacyl-sn-glycero-3-phosphate + CTP + H(+) = a CDP-1,2-diacyl-sn-glycerol + diphosphate [RHEA:16229]
